Organism: Kangiella geojedonensis. Proteins placed by automatic annotation (unreviewed entries).

Sub-pathway: S-adenosylmethioninamine from S-adenosyl-L-methionine
Step 1 of 1: adenosylmethionine decarboxylase (EC 4.1.1.50). Genes: speH (TQ33_1004, A0A0F6RBZ3)
  S-adenosyl-L-methionine + H(+) = S-adenosyl 3-(methylsulfanyl)propylamine + CO2 [RHEA:15981]

Pathway: S-adenosylmethioninamine biosynthesis (amine and polyamine biosynthesis) in Kangiella geojedonensis.
